Enzyme classification > EC_1 oxidoreductases > EC_1.3 oxidoreductase acting on CH-CH group of donor
Secale cereale, MapMan bin assignment (PLAZA 5.0)

Identifier: 50.1.3
Parent bin: Enzyme classification > EC_1 oxidoreductases

Genes assigned to this bin (50):
- GWHGASIY002861
- GWHGASIY041705
- GWHGASIY021040
- GWHGASIY000218
- GWHGASIY023541
- GWHGASIY026597
- GWHGASIY000719
- GWHGASIY030130
- GWHGASIY005840
- GWHGASIY021039
- GWHGASIY018852
- GWHGASIY020286
- GWHGASIY032460
- GWHGASIY036525
- GWHGASIY027114
- GWHGASIY029644
- GWHGASIY006171
- GWHGASIY034934
- GWHGASIY014553
- GWHGASIY005851
- GWHGASIY033391
- GWHGASIY000225
- GWHGASIY026598
- GWHGASIY041798
- GWHGASIY000224
- GWHGASIY021038
- GWHGASIY036440
- GWHGASIY033223
- GWHGASIY027250
- GWHGASIY023559
- GWHGASIY030548
- GWHGASIY005834
- GWHGASIY009707
- GWHGASIY020611
- GWHGASIY013445
- GWHGASIY027251
- GWHGASIY043731
- GWHGASIY005850
- GWHGASIY024914
- GWHGASIY009010
- GWHGASIY033465
- GWHGASIY029481
- GWHGASIY003520
- GWHGASIY034182
- GWHGASIY013444
- GWHGASIY039912
- GWHGASIY034646
- GWHGASIY043486
- GWHGASIY005849
- GWHGASIY009011
